Pathway: Carbapenem biosynthesis - Bordetella parapertussis 12822
KEGG pathway bpa00332
Organism: Bordetella parapertussis 12822 (Prokaryotes > Bacteria > Betaproteobacteria > Bordetella)
Derived from the reference map by orthology, which does not show that the pathway is active here.
Class: Metabolism > Biosynthesis of other secondary metabolites

[Reactions]
* L-Glutamate => L-Glutamyl 5-phosphate. ATP + L-Glutamate <=> ADP + L-Glutamyl 5-phosphate (R00239, EC 2.7.2.11). Catalysed by glutamate 5-kinase: proB (BPP0308).
* L-Glutamyl 5-phosphate => L-Glutamate 5-semialdehyde. L-Glutamate 5-semialdehyde + Orthophosphate + NADP+ <=> L-Glutamyl 5-phosphate + NADPH + H+ (R03313, EC 1.2.1.41). Catalysed by glutamate-5-semialdehyde dehydrogenase: proA (BPP1728).
